A KEGG organism pathway
Organism: Staphylococcus shinii (Prokaryotes > Bacteria > Bacilli > Staphylococcus)
Projected from a reference pathway through KEGG orthologs, so not all of it need apply to this organism.

[Reactions]
7-Methyl-3-oxo-6-octenoyl-CoA => 5-Methylhex-4-enoyl-CoA. 7-Methyl-3-oxo-6-octenoyl-CoA + CoA <=> 5-Methylhex-4-enoyl-CoA + Acetyl-CoA (R08091, EC 2.3.1.16). Catalysed by acetyl-CoA acyltransferase: JMB28_13430.
5-Methyl-3-oxo-4-hexenoyl-CoA => 3-Methylcrotonyl-CoA. 5-Methyl-3-oxo-4-hexenoyl-CoA + CoA <=> 3-Methylcrotonyl-CoA + Acetyl-CoA (R08095, EC 2.3.1.16). Catalysed by acetyl-CoA acyltransferase: JMB28_13430.

[Compounds on the reference map, across all species]
Acetyl-CoA; 2-Methylpropanoyl-CoA; (+)-Camphor; (-)-Camphor; 3-(4-Methylpent-3-en-1-yl)pent-2-enedioyl-CoA; Geranial; Geraniol; Geranoyl-CoA; alpha-Pinene-oxide; 5-Oxo-1,2-campholide; (+)-Bornane-2,5-dione; 3-Methylcrotonyl-CoA; (+)-exo-5-Hydroxycamphor; (Z)-2-Methyl-5-isopropylhexa-2,5-dienal; 3-Hydroxy-3-(4-methylpent-3-en-1-yl)glutaryl-CoA; [(1R)-2,2,3-Trimethyl-5-oxocyclopent-3-enyl]acetyl-CoA; cis-Citral; (R)-(+)-Citronellal; beta-Citronellol; Nerol; alpha-Pinene; Pinocarvone; (S)-(-)-Citronellal; (-)-Citronellol; Myrtenol; Myrtenal; Myrtenic acid; Pinocarveol; trans-2-Methyl-5-isopropylhexa-2,5-dienal; trans-2-Methyl-5-isopropylhexa-2,5-dienoic acid; cis-2-Methyl-5-isopropylhexa-2,5-dienoic acid; trans-2-Methyl-5-isopropylhexa-2,5-dienoyl-CoA; cis-2-Methyl-5-isopropylhexa-2,5-dienoyl-CoA; 3-Hydroxy-2,6-dimethyl-5-methylene-heptanoyl-CoA; 2,6-Dimethyl-5-methylene-3-oxo-heptanoyl-CoA; 3-Isopropylbut-3-enoyl-CoA; 3-Isopropyl-3-butenoic acid; Geranic acid; Citronellate; Citronellyl-CoA; trans-Geranyl-CoA; 7-Methyl-3-oxo-6-octenoyl-CoA; (2E)-5-Methylhexa-2,4-dienoyl-CoA; 3-Hydroxy-5-methylhex-4-enoyl-CoA; 5-Methylhex-4-enoyl-CoA; 5-Methyl-3-oxo-4-hexenoyl-CoA; [(1R)-2,2,3-Trimethyl-5-oxocyclopent-3-enyl]acetate; Bornane-2,6-dione; [(2R)-3,3,4-Trimethyl-6-oxo-3,6-dihydro-1H-pyran-2-yl]acetyl-CoA; (+)-6-exo-Hydroxycamphor; (+)-6-endo-Hydroxycamphor; [(1S)-4-Hydroxy-2,2,3-trimethylcyclopent-3-enyl]acetate; (-)-Bornane-2,5-dione; (-)-5-Oxo-1,2-campholide; (-)-3-exo-Hydroxycamphor

The pathway described above: Pinene, camphor and geraniol degradation - Staphylococcus shinii
KEGG pathway spsd00907
Class: Metabolism > Metabolism of terpenoids and polyketides

[Related pathways]
Valine, leucine and isoleucine degradation
